Ubiquinone biosynthesis in Falcunculus frontatus

Class: Cofactor biosynthesis. Proteins placed by automatic annotation (unreviewed entries).

Member: 4-hydroxybenzoate polyprenyltransferase (EC 2.5.1.39). Genes: Ubiad1 (FALFRO_R04535, A0A7K6L7C0)
  all-trans-decaprenyl diphosphate + 4-hydroxybenzoate = 4-hydroxy-3-(all-trans-decaprenyl)benzoate + diphosphate [RHEA:44564]
  menadiol + (2E,6E,10E)-geranylgeranyl diphosphate = menaquinol-4 + diphosphate [RHEA:74083]
Other members. Genes: Coq8a (FALFRO_R09197, A0A7K6KSN6), Coq9 (FALFRO_R12882, A0A7K6LN65)
